Organism: Micromonas commoda
Source: MapMan bin assignment (PLAZA 5.0)

Genes assigned to this bin (1):
- MCO07G188

MapMan bin: Photosynthesis > photophosphorylation > photosystem II > assembly > protein-folding catalyst (FKBP20-2)
Identifier: 1.1.1.3.26
Parent bin: Photosynthesis > photophosphorylation > photosystem II > assembly
